Organism: Candidatus Pristimantibacillus lignocellulolyticus, genome GCA_023639215.1 (Bacilli); 3 of 3 orthologous groups of one pathway present.

- ThrB, Homoserine kinase (COG0083; EC 2.7.1.39): NAG76_13785 (URN92913.1, 327 aa)
  L-homoserine + ATP = O-phospho-L-homoserine + ADP + H(+)
- SrkA, Homoserine kinase (COG2334; EC 2.7.1.39): NAG76_05675 (URN95735.1, 366 aa), NAG76_06465 (URN95884.1, 345 aa), NAG76_14245 (URN93000.1, 331 aa), NAG76_14845 (URN93113.1, 338 aa), NAG76_18970 (URN93885.1, 333 aa)
  L-homoserine + ATP = O-phospho-L-homoserine + ADP + H(+)
- ThrC, Threonine synthase (COG0498; EC 4.2.3.1): NAG76_01345 (URN94931.1, 464 aa)
  O-phospho-L-homoserine + H2O = L-threonine + phosphate

Pathway or system: Threonine biosynthesis.
